1,4-dihydroxy-2-naphthoate biosynthesis in Winogradskyella psychrotolerans RS-3

Class: Quinol/quinone metabolism. Proteins placed by automatic annotation (unreviewed entries).

Sub-pathway: 1,4-dihydroxy-2-naphthoate from chorismate
Step 6 of 7: 1,4-dihydroxy-2-naphthoyl-CoA synthase (EC 4.1.3.36). Genes: menB (ADIWIN_3363, S7VLF2)
  2-succinylbenzoyl-CoA + H(+) = 1,4-dihydroxy-2-naphthoyl-CoA + H2O [RHEA:26562]
